RNA degradation - Puccinia triticina (wheat leaf rust)
KEGG pathway ptrc03018
Organism: Puccinia triticina (wheat leaf rust) (Eukaryotes > Fungi > Basidiomycetes > Pucciniomycetes)
Derived from the reference map by orthology, which does not show that the pathway is active here.
Class: Genetic Information Processing > Folding, sorting and degradation

Interactions and regulation (reference wiring, genes placed by orthology):
PtA15_9A606 [PAN2] binds PtA15_11A520 [PAN3].
PtA15_17A170 [PABPC] activates PtA15_11A520 [PAN3] by binding.
PtA15_17A170 [PABPC] activates PtA15_5A825 [CNOT7_8].

Genes:
PtA15_16A121: uncharacterized protein [K12584; EC 3.6.1.59]
PtA15_3A171: uncharacterized protein [K07573]
PtA15_14A425: uncharacterized protein [K03679]
PtA15_11A638: uncharacterized protein [K03681]
PtA15_14A194: uncharacterized protein [K12587]
PtA15_13A154: uncharacterized protein [K12589]
PtA15_8A564: uncharacterized protein [K11600]
PtA15_13A66: uncharacterized protein [K12590]
PtA15_16A294: uncharacterized protein [K03678]
PtA15_1A67: uncharacterized protein [K12585; EC 3.1.13.-]
PtA15_14A68: uncharacterized protein [K12597]
PtA15_13A18: uncharacterized protein [K12598; EC 5.6.2.6]
PtA15_3A866: uncharacterized protein [K12599; EC 5.6.2.6]
PtA15_14A58: uncharacterized protein [K12600]
PtA15_2A567: uncharacterized protein [K12603; EC 3.1.13.4]
PtA15_16A40: uncharacterized protein [K12604]
PtA15_1A486: uncharacterized protein [K12605]
PtA15_18A104: uncharacterized protein [K12580]
PtA15_5A825: uncharacterized protein [K12581]
PtA15_2A549: uncharacterized protein [K12606]
PtA15_11A72: uncharacterized protein [K12608]
PtA15_17A170: uncharacterized protein [K13126]
PtA15_9A606: uncharacterized protein [K12571; EC 3.1.13.4]
PtA15_11A520: uncharacterized protein [K12572]
PtA15_1A966: uncharacterized protein [K12613; EC 3.6.1.62]
PtA15_2A731: uncharacterized protein [K12614; EC 5.6.2.7]
PtA15_9A287: uncharacterized protein [K12617]
PtA15_6A745: uncharacterized protein [K12618; EC 3.1.13.-]
PtA15_9A510: uncharacterized protein [K12618; EC 3.1.13.-]
PtA15_15A64: uncharacterized protein [K12619; EC 3.1.13.-]
PtA15_3A214: uncharacterized protein [K12620]
PtA15_7A521: uncharacterized protein [K12621]
PtA15_8A619: uncharacterized protein [K12622]
PtA15_2A175: uncharacterized protein [K12623]
PtA15_16A394: uncharacterized protein [K12624]
PtA15_14A308: uncharacterized protein [K12625]
PtA15_1A167: uncharacterized protein [K12625]
PtA15_12A311: uncharacterized protein [K12626]
PtA15_8A535: uncharacterized protein [K01689; EC 4.2.1.11]
PtA15_15A22: uncharacterized protein [K00850; EC 2.7.1.11]
PtA15_10A665: uncharacterized protein [K04043]
PtA15_4A487: uncharacterized protein [K04077; EC 5.6.1.7]
